Protein lipoylation via endogenous pathway in Pseudidiomarina aquimaris

Class: Protein modification. Proteins placed by automatic annotation (unreviewed entries).

Sub-pathway: protein N(6)-(lipoyl)lysine from octanoyl-[acyl-carrier-protein]
Step 1 of 2: lipoyl(octanoyl) transferase (EC 2.3.1.181). Genes: lipB (CWE21_08045, A0A432XGN5)
  octanoyl-[ACP] + L-lysyl-[protein] = N(6)-octanoyl-L-lysyl-[protein] + holo-[ACP] + H(+) [RHEA:17665]
Step 2 of 2: lipoyl synthase (EC 2.8.1.8). Genes: lipA (CWE21_08040, A0A432XGD4)
  [[Fe-S] cluster scaffold protein carrying a second [4Fe-4S](2+) cluster] + N(6)-octanoyl-L-lysyl-[protein] + 2 oxidized [2Fe-2S]-[ferredoxin] + 2 S-adenosyl-L-methionine + 4 H(+) = [[Fe-S] cluster scaffold protein] + N(6)-[(R)-dihydrolipoyl]-L-lysyl-[protein] + 4 Fe(3+) + 2 hydrogen sulfide + 2 5'-deoxyadenosine + 2 L-methionine + 2 reduced [2Fe-2S]-[ferredoxin] [RHEA:16585]
